Arginine biosynthesis - Ferrovibrio terrae
KEGG pathway fer00220
Organism: Ferrovibrio terrae (Prokaryotes > Bacteria > Alphaproteobacteria > Ferrovibrio)
Derived from the reference map by orthology, which does not show that the pathway is active here.
Class: Metabolism > Amino acid metabolism

## Ornithine biosynthesis, glutamate => ornithine (module M00028, complete in this genome)
1. L-Glutamate => N-Acetyl-L-glutamate. Acetyl-CoA + L-Glutamate <=> CoA + N-Acetyl-L-glutamate (R00259, EC 2.3.1.1). Catalysed by glutamate N-acetyltransferase / amino-acid N-acetyltransferase: argJ (FNB15_01335).
2. N-Acetyl-L-glutamate => N-Acetyl-L-glutamate 5-phosphate. ATP + N-Acetyl-L-glutamate <=> ADP + N-Acetyl-L-glutamate 5-phosphate (R02649, EC 2.7.2.8). Catalysed by acetylglutamate kinase: argB (FNB15_09365).
3. N-Acetyl-L-glutamate 5-phosphate => N-Acetyl-L-glutamate 5-semialdehyde. N-Acetyl-L-glutamate 5-semialdehyde + Orthophosphate + NADP+ <=> N-Acetyl-L-glutamate 5-phosphate + NADPH + H+ (R03443, EC 1.2.1.38). Catalysed by N-acetyl-gamma-glutamyl-phosphate reductase: FNB15_17150.
4. N-Acetyl-L-glutamate 5-semialdehyde => N-Acetylornithine. N-Acetylornithine + 2-Oxoglutarate <=> N-Acetyl-L-glutamate 5-semialdehyde + L-Glutamate (R02283, EC 2.6.1.11). Catalysed by acetylornithine/N-succinyldiaminopimelate aminotransferase: FNB15_10585.
5. N-Acetylornithine => L-Ornithine. N-Acetylornithine + H2O <=> Acetate + L-Ornithine (R00669, EC 3.5.1.16). Catalysed by acetylornithine deacetylase: argE (FNB15_18735), argE (FNB15_11165), FNB15_02865. Alternatively: N-Acetylornithine + L-Glutamate <=> L-Ornithine + N-Acetyl-L-glutamate (R02282, EC 2.3.1.35). Catalysed by glutamate N-acetyltransferase / amino-acid N-acetyltransferase: argJ.

## Arginine biosynthesis, ornithine => arginine (module M00844, complete in this genome)
1. Carbamoyl phosphate + L-Ornithine => L-Citrulline. Carbamoyl phosphate + L-Ornithine <=> Orthophosphate + L-Citrulline (R01398, EC 2.1.3.3). Catalysed by ornithine carbamoyltransferase: argF (FNB15_10580).
2. L-Citrulline + L-Aspartate => N-(L-Arginino)succinate. ATP + L-Citrulline + L-Aspartate <=> AMP + Diphosphate + N-(L-Arginino)succinate (R01954, EC 6.3.4.5). Catalysed by argininosuccinate synthase: FNB15_04690.
3. N-(L-Arginino)succinate => L-Arginine + Fumarate. N-(L-Arginino)succinate <=> Fumarate + L-Arginine (R01086, EC 4.3.2.1). Catalysed by argininosuccinate lyase: argH (FNB15_03710).

## Ornithine-ammonia cycle (module M00978, partly present)
1. Ammonia => L-Glutamine. ATP + L-Glutamate + Ammonia <=> ADP + Orthophosphate + L-Glutamine (R00253, EC 6.3.1.2). Catalysed by glutamine synthetase: glnA (FNB15_18390), FNB15_03330, FNB15_09010.
2. L-Glutamine => Carbamoyl phosphate. 2 ATP + L-Glutamine + HCO3- + H2O <=> 2 ADP + Orthophosphate + L-Glutamate + Carbamoyl phosphate (R00575, EC 6.3.5.5). Catalysed by carbamoyl-phosphate synthase large subunit: carB (FNB15_20330); carbamoyl-phosphate synthase small subunit: carA (FNB15_20335).
3. Carbamoyl phosphate => L-Citrulline. Reaction R01398 (argF), as in step 1 of module M00844.
4. L-Citrulline => N-(L-Arginino)succinate. Reaction R01954 (FNB15_04690), as in step 2 of module M00844.
5. N-(L-Arginino)succinate => L-Arginine. Reaction R01086 (argH), as in step 3 of module M00844.
6. L-Arginine => CO2 + Ammonia. Reaction R13308. No gene is listed for this step.

## Further reactions
N-Acetyl-L-citrulline => L-Citrulline. N-Acetyl-L-citrulline + H2O <=> Acetate + L-Citrulline (R09107, EC 3.5.1.16). Catalysed by acetylornithine deacetylase: argE, FNB15_02865.
L-Glutamine => Ammonia. L-Glutamine + H2O <=> L-Glutamate + Ammonia (R00256, EC 3.5.1.2, 6.3.5.5). Catalysed by carbamoyl-phosphate synthase large subunit: carB; carbamoyl-phosphate synthase small subunit: carA; phosphoribosylformylglycinamidine synthase subunit PurQ / glutaminase: purQ (FNB15_06025).
Urea-1-carboxylate => CO2. Urea-1-carboxylate + H2O <=> 2 CO2 + 2 Ammonia (R00005, EC 3.5.1.54). Catalysed by allophanate hydrolase: atzF (FNB15_10000).
Urea => Ammonia + HCO3-. Urea + 2 H2O <=> HCO3- + 2 Ammonia (R13420, EC 3.5.1.5). Catalysed by urease subunit alpha: ureC (FNB15_02655); urease subunit beta: FNB15_02660; urease subunit gamma: FNB15_02665.
2-Oxoglutarate => L-Glutamate. L-Aspartate + 2-Oxoglutarate <=> Oxaloacetate + L-Glutamate (R00355, EC 2.6.1.1). Catalysed by aspartate aminotransferase: FNB15_11725.

## Modules complete in this genome
Ornithine biosynthesis, glutamate => ornithine (M00028)
Arginine biosynthesis, ornithine => arginine (M00844)
